Polypeptide chain elongation in Sulfitobacter brevis

Class: Protein biosynthesis. Proteins placed by automatic annotation (unreviewed entries).

Other members. Genes: efp (SAMN04488523_10775, A0A1I2AGU0)
